Organism: Tarenaya hassleriana
Source: MapMan bin assignment (PLAZA 5.0)

Genes assigned to this bin (1):
- THA.LOC104807181

MapMan bin: Cellular respiration > oxidative phosphorylation > NADH dehydrogenase complex > non-core modules > alpha subcomplex > component NDUFA2
Identifier: 2.4.1.4.1.2
Parent bin: Cellular respiration > oxidative phosphorylation > NADH dehydrogenase complex > non-core modules > alpha subcomplex
